A KEGG organism pathway
Organism: Thiomicrorhabdus lithotrophica (Prokaryotes > Bacteria > other Gammaproteobacteria > Thiomicrorhabdus)
Projected from a reference pathway through KEGG orthologs, so not all of it need apply to this organism.

Reaction sequence 1
1) Pantothenate => D-4'-Phosphopantothenate. ATP + Pantothenate <=> ADP + D-4'-Phosphopantothenate (R03018, EC 2.7.1.33). Catalysed by type III pantothenate kinase: NR989_10435.
2) D-4'-Phosphopantothenate => (R)-4'-Phosphopantothenoyl-L-cysteine. CTP + D-4'-Phosphopantothenate + L-Cysteine <=> CMP + Diphosphate + (R)-4'-Phosphopantothenoyl-L-cysteine (R04231, EC 6.3.2.5). Catalysed by phosphopantothenoylcysteine decarboxylase / phosphopantothenate---cysteine ligase: coaBC (NR989_10255).
3) (R)-4'-Phosphopantothenoyl-L-cysteine => Pantetheine 4'-phosphate. (R)-4'-Phosphopantothenoyl-L-cysteine <=> Pantetheine 4'-phosphate + CO2 (R03269, EC 4.1.1.36). Catalysed by phosphopantothenoylcysteine decarboxylase / phosphopantothenate---cysteine ligase: coaBC.
4) Pantetheine 4'-phosphate <=> Dephospho-CoA. ATP + Pantetheine 4'-phosphate <=> Diphosphate + Dephospho-CoA (R03035, EC 2.7.7.3). Catalysed by pantetheine-phosphate adenylyltransferase: coaD (NR989_10365).
5) Dephospho-CoA => CoA. ATP + Dephospho-CoA <=> ADP + CoA (R00130, EC 2.7.1.24). Catalysed by dephospho-CoA kinase: coaE (NR989_08335).

Reaction sequence 2 (genes listed for only part of it)
1) L-Valine <=> 3-Methyl-2-oxobutanoic acid. L-Valine + 2-Oxoglutarate <=> 3-Methyl-2-oxobutanoic acid + L-Glutamate (R01214, EC 2.6.1.42). Catalysed by branched-chain amino acid aminotransferase: NR989_08960.
2) 3-Methyl-2-oxobutanoic acid => 2-Dehydropantoate. 5,10-Methylenetetrahydrofolate + 3-Methyl-2-oxobutanoic acid + H2O <=> Tetrahydrofolate + 2-Dehydropantoate (R01226, EC 2.1.2.11). Catalysed by 3-methyl-2-oxobutanoate hydroxymethyltransferase: panB (NR989_03435).
3) 2-Dehydropantoate <=> (R)-Pantoate. Reaction R02472. No gene is listed for this step.
4) New starting compound: L-Aspartate => beta-Alanine. L-Aspartate <=> beta-Alanine + CO2 (R00489, EC 4.1.1.11). Catalysed by aspartate 1-decarboxylase: NR989_03455.
5) (R)-Pantoate + beta-Alanine => Pantothenate. ATP + (R)-Pantoate + beta-Alanine <=> AMP + Diphosphate + Pantothenate (R02473, EC 6.3.2.1). Catalysed by pantoate--beta-alanine ligase: panC (NR989_03440).

Further reactions
  CoA + Apo-[acyl-carrier protein] => Acyl-carrier protein + Adenosine 3',5'-bisphosphate. CoA + Apo-[acyl-carrier protein] <=> Adenosine 3',5'-bisphosphate + Acyl-carrier protein (R01625, EC 2.7.8.7). Catalysed by holo-[acyl-carrier protein] synthase: acpS (NR989_04540).
  Pyruvate => (S)-2-Acetolactate. (S)-2-Acetolactate + CO2 <=> 2 Pyruvate (R00226, EC 2.2.1.6). Catalysed by acetolactate synthase I/II/III large subunit: NR989_00160, NR989_08135, NR989_09475; acetolactate synthase I/III small subunit: ilvN (NR989_08130).
  (S)-2-Acetolactate => (R)-2,3-Dihydroxy-3-methylbutanoate. (R)-2,3-Dihydroxy-3-methylbutanoate + NADP+ <=> (S)-2-Acetolactate + NADPH + H+ (R04439, EC 1.1.1.86). Catalysed by ketol-acid reductoisomerase: ilvC (NR989_08125).
  (R)-2,3-Dihydroxy-3-methylbutanoate => 3-Methyl-2-oxobutanoic acid. (R)-2,3-Dihydroxy-3-methylbutanoate <=> 3-Methyl-2-oxobutanoic acid + H2O (R04441, EC 4.2.1.9). Catalysed by dihydroxy-acid dehydratase: ilvD (NR989_08300).
  Pantetheine => Pantetheine 4'-phosphate. ATP + Pantetheine <=> ADP + Pantetheine 4'-phosphate (R02971, EC 2.7.1.33). Catalysed by type III pantothenate kinase: NR989_10435.
  N-((R)-Pantothenoyl)-L-cysteine => (R)-4'-Phosphopantothenoyl-L-cysteine. ATP + N-((R)-Pantothenoyl)-L-cysteine <=> ADP + (R)-4'-Phosphopantothenoyl-L-cysteine (R04391, EC 2.7.1.33). Catalysed by type III pantothenate kinase: NR989_10435.

Name of this pathway: Pantothenate and CoA biosynthesis - Thiomicrorhabdus lithotrophica
KEGG pathway tlh00770
Class: Metabolism > Metabolism of cofactors and vitamins

Modules complete in this genome
  Valine/isoleucine biosynthesis, pyruvate => valine / 2-oxobutanoate => isoleucine (M00019)
  Coenzyme A biosynthesis, pantothenate => CoA (M00120)
